Glutathione biosynthesis in Hylia prasina

Class: Sulfur metabolism. Proteins placed by automatic annotation (unreviewed entries).

Sub-pathway: glutathione from L-cysteine and L-glutamate
Step 1 of 2: glutamate--cysteine ligase (EC 6.3.2.2). Genes: Gclc (HYLPRA_R08968, A0A7K5W7J2)
  L-cysteine + L-glutamate + ATP = gamma-L-glutamyl-L-cysteine + ADP + phosphate + H(+) [RHEA:13285]
Step 2 of 2: glutathione synthase (EC 6.3.2.3). Genes: Gss (HYLPRA_R08149, A0A7K5W691)
  gamma-L-glutamyl-L-cysteine + glycine + ATP = glutathione + ADP + phosphate + H(+) [RHEA:13557]
  gamma-L-glutamyl-(2S)-2-aminobutanoate + glycine + ATP = ophthalmate + ADP + phosphate + H(+) [RHEA:72075]

Not placed at a step:
Other members. Genes: Gclm (HYLPRA_R03014, A0A7K5WFR4)
